Organism: Bifidobacterium anseris. Proteins placed by automatic annotation (unreviewed entries).

Sub-pathway: 2-oxobutanoate from L-threonine
Step 1 of 1: threonine ammonia-lyase (EC 4.3.1.19). Genes: CGZ88_0996 (A0A2N5IX27)
  L-threonine = 2-oxobutanoate + NH4(+) [RHEA:22108]

Sub-pathway: L-isoleucine from 2-oxobutanoate
Step 1 of 4: acetolactate synthase (EC 2.2.1.6). Genes: CGZ88_1322 (A0A2N5IY01), CGZ88_1321 (A0A2N5IY08)
  2 pyruvate + H(+) = (2S)-2-acetolactate + CO2 [RHEA:25249]
Step 2 of 4: ketol-acid reductoisomerase (NADP(+)) (EC 1.1.1.86); ketol-acid reductoisomerase [NAD(P)(+)] (EC 1.1.1.383). Genes: ilvC (CGZ88_1179, A0A2N5IXL4)
  (2R)-2,3-dihydroxy-3-methylbutanoate + NADP(+) = (2S)-2-acetolactate + NADPH + H(+) [RHEA:22068]
  (2R,3R)-2,3-dihydroxy-3-methylpentanoate + NADP(+) = (S)-2-ethyl-2-hydroxy-3-oxobutanoate + NADPH + H(+) [RHEA:13493]
Step 3 of 4: dihydroxy-acid dehydratase (EC 4.2.1.9). Genes: ilvD (CGZ88_0650, A0A2N5J2Q6)
  (2R)-2,3-dihydroxy-3-methylbutanoate = 3-methyl-2-oxobutanoate + H2O [RHEA:24809]
  (2R,3R)-2,3-dihydroxy-3-methylpentanoate = (S)-3-methyl-2-oxopentanoate + H2O [RHEA:27694]
Step 4 of 4: branched-chain-amino-acid transaminase (EC 2.6.1.42). Genes: CGZ88_0458 (A0A2N5J268)
  L-valine + 2-oxoglutarate = 3-methyl-2-oxobutanoate + L-glutamate [RHEA:24813]
  L-isoleucine + 2-oxoglutarate = (S)-3-methyl-2-oxopentanoate + L-glutamate [RHEA:24801]
  L-leucine + 2-oxoglutarate = 4-methyl-2-oxopentanoate + L-glutamate [RHEA:18321]

Pathway: L-isoleucine biosynthesis (amino-acid biosynthesis) in Bifidobacterium anseris.
